Organism: Canis lupus familiaris
Source: Rat Genome Database Pathway Ontology annotations
Evidence codes: ISO sequence orthology

Genes annotated directly (4):
- EFNA2 (ephrin A2): ISO from PID; ISO PMID:10792438
- EFNA3 (ephrin A3): ISO from PID; ISO PMID:10954848
- EFNB1 (ephrin B1): ISO from PID; ISO PMID:12139920
- EFNB3 (ephrin B3): ISO from PID; ISO PMID:12963092

Genes annotated directly: ISO from PID (80):
- ACP1 (acid phosphatase 1)
- ARHGAP35 (Rho GTPase activating protein 35)
- ARHGEF15 (Rho guanine nucleotide exchange factor 15)
- BCAR1 (BCAR1 scaffold protein, Cas family member)
- BLK (BLK proto-oncogene, Src family tyrosine kinase)
- CBL (Cbl proto-oncogene)
- CDK5 (cyclin dependent kinase 5)
- CRK (CRK proto-oncogene, adaptor protein)
- CRKL (CRK like proto-oncogene, adaptor protein)
- CXCR4 (C-X-C motif chemokine receptor 4)
- DNM1 (dynamin 1)
- EFNA1 (ephrin A1)
- EFNA5 (ephrin A5)
- EFNB2 (ephrin B2)
- EPHA1 (EPH receptor A1)
- EPHA2 (EPH receptor A2)
- EPHA3 (EPH receptor A3)
- EPHA4 (EPH receptor A4)
- EPHA5 (EPH receptor A5)
- EPHA6 (EPH receptor A6)
- EPHA7 (EPH receptor A7)
- EPHA8 (EPH receptor A8)
- EPHB1 (EPH receptor B1)
- EPHB2 (EPH receptor B2)
- EPHB3 (EPH receptor B3)
- EPHB4 (EPH receptor B4)
- FGA (fibrinogen alpha chain)
- FGB (fibrinogen beta chain)
- FGG (fibrinogen gamma chain)
- FGR (FGR proto-oncogene, Src family tyrosine kinase)
- FYN (FYN proto-oncogene, Src family tyrosine kinase)
- GRB2 (growth factor receptor bound protein 2)
- GRB7 (growth factor receptor bound protein 7)
- GRIA1 (glutamate ionotropic receptor AMPA type subunit 1)
- HCK (HCK proto-oncogene, Src family tyrosine kinase)
- HRAS (HRas proto-oncogene, GTPase)
- INPPL1 (inositol polyphosphate phosphatase like 1)
- ITGA2B (integrin subunit alpha 2b)
- ITGB3 (integrin subunit beta 3)
- ITSN1 (intersectin 1)
- KALRN (kalirin RhoGEF kinase)
- LCK (LCK proto-oncogene, Src family tyrosine kinase)
- LOC403934 (cell division cycle 42)
- LYN (LYN proto-oncogene, Src family tyrosine kinase)
- MAP2K1 (mitogen-activated protein kinase kinase 1)
- MAP2K4 (mitogen-activated protein kinase kinase 4)
- MAP3K7 (mitogen-activated protein kinase kinase kinase 7)
- MAP4K4 (mitogen-activated protein kinase kinase kinase kinase 4)
- MAPK1 (mitogen-activated protein kinase 1)
- MAPK3 (mitogen-activated protein kinase 3)
- MAPK8 (mitogen-activated protein kinase 8)
- NCK1 (NCK adaptor protein 1)
- NCK2 (NCK adaptor protein 2)
- NGEF (neuronal guanine nucleotide exchange factor)
- NRAS (NRAS proto-oncogene, GTPase)
- PAK1 (p21 (RAC1) activated kinase 1)
- PIK3CA (phosphatidylinositol-4,5-bisphosphate 3-kinase catalytic subunit alpha)
- PIK3CG (phosphatidylinositol-4,5-bisphosphate 3-kinase catalytic subunit gamma)
- PIK3R1 (phosphoinositide-3-kinase regulatory subunit 1)
- PIK3R5 (phosphoinositide-3-kinase regulatory subunit 5)
- PIK3R6 (phosphoinositide-3-kinase regulatory subunit 6)
- PLCG1 (phospholipase C gamma 1)
- PTPN13 (protein tyrosine phosphatase non-receptor type 13)
- PXN (paxillin)
- RAC1 (Rac family small GTPase 1)
- RAP1A (RAP1A, member of RAS oncogene family)
- RAP1B (RAP1B, member of RAS oncogene family)
- RASA1 (RAS p21 protein activator 1)
- RGS3 (regulator of G protein signaling 3)
- RHOA (ras homolog family member A)
- ROCK1 (Rho associated coiled-coil containing protein kinase 1)
- RRAS (RAS related)
- SRC (SRC proto-oncogene, non-receptor tyrosine kinase)
- SYNJ1 (synaptojanin 1)
- TF (transferrin)
- TIAM1 (TIAM Rac1 associated GEF 1)
- VAV2 (vav guanine nucleotide exchange factor 2)
- VAV3 (vav guanine nucleotide exchange factor 3)
- WASL (WASP like actin nucleation promoting factor)
- YES1 (YES proto-oncogene 1, Src family tyrosine kinase)

Pathway: ephrin - ephrin receptor bidirectional signaling axis
Ephrins and their receptors constitute a bidirectional signaling pathway transducing forward signals through the receptors and reverse signals through the ephrins that influence the behavior of both interacting cells. The Eph/ephrin axis plays important roles in cell morphology, adhesion and migration. Its disruption has been implicated in several human cancers.
Identifier: PW:0000322
Synonyms: eph/ephrin receptor bidirectional signaling axis
Parent terms: is a cell-cell signaling pathway
